# Ubiquitin mediated proteolysis - Acromyrmex echinatior (Panamanian leafcutter ant)
KEGG pathway aec04120
Organism: Acromyrmex echinatior (Panamanian leafcutter ant) (Eukaryotes > Animals > Insects > Hymenoptera)
The steps and any description are KEGG's general ones. This genome's genes are matched to them by orthology.
Class: Genetic Information Processing > Folding, sorting and degradation

## Genes
* RpL40 (105146576): ubiquitin-60S ribosomal protein L40 [K02927]
* RpS27A (105150658): ubiquitin-40S ribosomal protein S27a [K02977]
* Uba1 (105145830): ubiquitin-like modifier-activating enzyme 1 [K03178; EC 6.2.1.45]
* Aos1 (105154041): SUMO-activating enzyme subunit 1 [K10684; EC 6.2.1.45]
* Uba2 (105146075): SUMO-activating enzyme subunit 2 [K10685; EC 6.2.1.45]
* Uba3 (105148880): NEDD8-activating enzyme E1 catalytic subunit [K10686; EC 6.2.1.64]
* Ubc6 (105147084): ubiquitin-conjugating enzyme E2-17 kDa isoform X1 [K10573; EC 2.3.2.23]
* vih (105144690): ubiquitin-conjugating enzyme E2 C [K06688; EC 2.3.2.23]
* eff (105149854): ubiquitin-conjugating enzyme E2-17 kDa [K06689; EC 2.3.2.23]
* Ubc2 (105143526): ubiquitin-conjugating enzyme E2-24 kDa isoform X1 [K20217; EC 2.3.2.23]
* 105150758: NEDD8-conjugating enzyme UBE2F-like [K10687; EC 2.3.2.34]
* Ube2g1 (105143511): ubiquitin-conjugating enzyme E2 G1 isoform X1 [K10575; EC 2.3.2.23]
* Ubc7 (105150542): ubiquitin-conjugating enzyme E2 G2 [K04555; EC 2.3.2.23]
* UbcE2H (105143164): ubiquitin-conjugating enzyme E2 H [K10576; EC 2.3.2.23]
* lwr (105148076): SUMO-conjugating enzyme UBC9-B [K10577]
* 105150495: ubiquitin-conjugating enzyme E2 J1-like [K10578; EC 2.3.2.23]
* 105146030: ubiquitin-conjugating enzyme E2 J2 [K04554; EC 2.3.2.23]
* Ubc4 (105145728): ubiquitin-conjugating enzyme E2-22 kDa [K04649; EC 2.3.2.23]
* Ubc10 (105154337): ubiquitin-conjugating enzyme E2 L3 isoform X1 [K04552; EC 2.3.2.23]
* UbcE2M (105149608): NEDD8-conjugating enzyme Ubc12 [K10579; EC 2.3.2.34]
* 105147108: ubiquitin-conjugating enzyme E2 N [K10580; EC 2.3.2.23]
* 105145030: E2/E3 hybrid ubiquitin-protein ligase UBE2O [K10581; EC 2.3.2.24]
* 105145576: ubiquitin-conjugating enzyme E2Q-like protein 1 [K10582; EC 2.3.2.23]
* 105154835: ubiquitin-conjugating enzyme E2 Q2 [K10582; EC 2.3.2.23]
* 105144152: ubiquitin-conjugating enzyme E2 R2 isoform X1 [K02207; EC 2.3.2.23]
* 105153738: ubiquitin-conjugating enzyme E2 S [K10583; EC 2.3.2.23]
* 105145047: ubiquitin-conjugating enzyme E2 W [K10688; EC 2.3.2.23, 2.3.2.25]
* Ube3a (105151733): ubiquitin-protein ligase E3A isoform X1 [K10587; EC 2.3.2.26]
* 105144311: ubiquitin-protein ligase E3B [K10588; EC 2.3.2.26]
* 105150722: ubiquitin-protein ligase E3C [K10589; EC 2.3.2.26]
* Smurf (105150276): E3 ubiquitin-protein ligase SMURF2 isoform X1 [K04678; EC 2.3.2.26]
* Su(dx) (105147293): E3 ubiquitin-protein ligase Su(dx) [K05633; EC 2.3.2.26]
* ctrip (105153902): LOW QUALITY PROTEIN: E3 ubiquitin-protein ligase TRIP12 [K10590; EC 2.3.2.26]
* Nedd4 (105145446): E3 ubiquitin-protein ligase Nedd-4 [K10591; EC 2.3.2.26]
* HUWE1 (105147676): LOW QUALITY PROTEIN: E3 ubiquitin-protein ligase HUWE1 [K10592; EC 2.3.2.26]
* hyd (105146898): LOW QUALITY PROTEIN: E3 ubiquitin-protein ligase UBR5 [K10593; EC 2.3.2.26]
* HERC2 (105144561): E3 ubiquitin-protein ligase HERC2 [K10595; EC 2.3.2.26]
* Herc4 (105143070): probable E3 ubiquitin-protein ligase HERC4 isoform X1 [K10615; EC 2.3.2.26]
* Ube4A (105150535): ubiquitin conjugation factor E4 A [K10596; EC 2.3.2.27]
* Ube4B (105152848): ubiquitin conjugation factor E4 B isoform X1 [K10597; EC 2.3.2.27]
* STUB1 (105144028): E3 ubiquitin-protein ligase CHIP [K09561; EC 2.3.2.27]
* 105147728: peptidyl-prolyl cis-trans isomerase-like 2 [K10598; EC 5.2.1.8]
* Prp19 (105147339): pre-mRNA-processing factor 19 [K10599; EC 2.3.2.27]
* 105145950: RING finger protein 37 [K10600; EC 2.3.2.27]
* Cbl (105147762): E3 ubiquitin-protein ligase CBL-B isoform X1 [K04707; EC 2.3.2.27]
* park (105144380): E3 ubiquitin-protein ligase parkin [K04556; EC 2.3.2.31]
* 105153922: E3 ubiquitin-protein ligase SIAH1-like [K04506; EC 2.3.2.27]
* 105149085: uncharacterized protein LOC105149085 [K04506; EC 2.3.2.27]
* 105149418: TNF receptor-associated factor 6-like [K03175; EC 2.3.2.27]
* 105154932: E3 ubiquitin-protein ligase RFWD2-like [K10143; EC 2.3.2.27]
* Rchy1 (105151540): RING finger and CHY zinc finger domain-containing protein 1 [K10144; EC 2.3.2.27]
* Diap2 (105148032): baculoviral IAP repeat-containing protein 7-B [K16060]
* 105148027: putative inhibitor of apoptosis [K16061]
* 105148034: E3 ubiquitin-protein ligase XIAP-like [K16061]
* 105148047: baculoviral IAP repeat-containing protein 7-B-like [K16061]
* 105148035: putative inhibitor of apoptosis [K16061]
* Su(var)2-10 (105143014): E3 SUMO-protein ligase PIAS1 isoform X1 [K04706; EC 2.3.2.-]
* sip3 (105143531): E3 ubiquitin-protein ligase synoviolin A [K10601; EC 2.3.2.27]
* 105150142: uncharacterized protein LOC105150142 [K10605; EC 2.3.2.27]
* Fancl (105150896): E3 ubiquitin-protein ligase FANCL [K10606; EC 2.3.2.27]
* 105150700: uncharacterized protein LOC105150700 [K10608; EC 2.3.2.27]
* Roc1a (105148347): RING-box protein 1A [K03868; EC 2.3.2.32]
* Cul1 (105148148): LOW QUALITY PROTEIN: cullin-1 [K03347]
* SkpA (105144220): S-phase kinase-associated protein 1 [K03094]
* 105145463: S-phase kinase-associated protein 1 [K03094]
* slmb (105152271): beta-TrCP [K03362]
* Skp2 (105143861): S-phase kinase-associated protein 2 isoform X1 [K03875]
* ago (105150764): F-box/WD repeat-containing protein 7 isoform X1 [K10260]
* Cul2 (105152885): cullin-2 isoform X1 [K03870]
* EloC (105148867): transcription elongation factor B polypeptide 1 isoform X1 [K03872]
* EloB (105147208): transcription elongation factor B polypeptide 2 [K03873]
* 105153575: transcription elongation factor B polypeptide 2-like [K03873]
* 105144469: von Hippel-Lindau disease tumor suppressor isoform X1 [K03871]
* Cul3 (105154336): cullin-3 [K03869]
* Keap1 (105148282): kelch-like ECH-associated protein 1 [K10456]
* RhoBTB (105145958): rho-related BTB domain-containing protein 1 isoform X1 [K07868]
* Cul4 (105151481): cullin-4A [K10609]
* pic (105153002): DNA damage-binding protein 1 [K10610]
* abo (105150772): DET1 homolog [K10571]
* Cul5 (105145267): cullin-5 [K10612]
* morula (105151013): anaphase-promoting complex subunit 2 [K03349]
* fzy (105152834): cell division cycle protein 20 homolog [K03363]
* 105147703: protein cortex [K03363]
* fzr (105152019): fizzy-related protein homolog [K03364]
* shtd (105146784): anaphase-promoting complex subunit 1 isoform X1 [K03348]
* Cdc27 (105150167): cell division cycle protein 27 homolog [K03350]
* APC4 (105143678): LOW QUALITY PROTEIN: anaphase-promoting complex subunit 4 [K03351]
* ida (105148889): LOW QUALITY PROTEIN: anaphase-promoting complex subunit 5 [K03352]
* Cdc16 (105154698): cell division cycle protein 16 homolog [K03353]
* APC7 (105145875): anaphase-promoting complex subunit 7 [K03354]
* Cdc23 (105150849): cell division cycle protein 23 homolog [K03355]
* APC10 (105153973): anaphase-promoting complex subunit 10 isoform X1 [K03357]
* 105151215: anaphase-promoting complex subunit CDC26-like [K03359]
* 105154936: anaphase-promoting complex subunit 13 [K12456]
* 105148610: anaphase-promoting complex subunit 15-like [K25228]
